Pathway: Ascorbate and aldarate metabolism - Alkalicoccobacillus gibsonii
KEGG pathway bgi00053
Organism: Alkalicoccobacillus gibsonii (Prokaryotes > Bacteria > Bacilli > Alkalicoccobacillus)
Derived from the reference map by orthology, which does not show that the pathway is active here.
Class: Metabolism > Carbohydrate metabolism

Reactions:
UDP-glucose => UDP-glucuronate. UDP-glucose + H2O + 2 NAD+ <=> UDP-glucuronate + 2 NADH + 2 H+ (R00286, EC 1.1.1.22). Catalysed by UDPglucose 6-dehydrogenase: BGM20_12310, BGM20_09385, BGM20_11925.
L-Ribulose 5-phosphate <=> D-Xylulose 5-phosphate (R05850, EC 5.1.3.4). Catalysed by L-ribulose-5-phosphate 4-epimerase: BGM20_08335.
D-Glucuronolactone <=> D-Glucarate. D-Glucuronolactone + NAD+ + 2 H2O <=> D-Glucarate + NADH + H+ (R02957, EC 1.2.1.3). Catalysed by aldehyde dehydrogenase (NAD+): BGM20_13245, BGM20_14200, BGM20_13695, BGM20_04240.
D-Glucarate <=> 5-Dehydro-4-deoxy-D-glucarate. D-Glucarate <=> 5-Dehydro-4-deoxy-D-glucarate + H2O (R02752, EC 4.2.1.40). Catalysed by glucarate dehydratase: BGM20_16285.
5-Dehydro-4-deoxy-D-glucarate <=> 2,5-Dioxopentanoate. 5-Dehydro-4-deoxy-D-glucarate <=> 2,5-Dioxopentanoate + H2O + CO2 (R02279, EC 4.2.1.41). Catalysed by 5-dehydro-4-deoxyglucarate dehydratase: BGM20_16270.
2,5-Dioxopentanoate <=> 2-Oxoglutarate. 2,5-Dioxopentanoate + NADP+ + H2O <=> 2-Oxoglutarate + NADPH + H+ (R00264, EC 1.2.1.3). Catalysed by aldehyde dehydrogenase (NAD+): BGM20_13245, BGM20_14200, BGM20_13695, BGM20_04240.
D-Glucarate <=> 2-Dehydro-3-deoxy-D-glucarate. D-Glucarate <=> 2-Dehydro-3-deoxy-D-glucarate + H2O (R08056, EC 4.2.1.40). Catalysed by glucarate dehydratase: BGM20_16285.
D-Galactarate <=> 5-Dehydro-4-deoxy-D-glucarate. D-Galactarate <=> 5-Dehydro-4-deoxy-D-glucarate + H2O (R05608, EC 4.2.1.42). Catalysed by galactarate dehydratase: BGM20_16295.
